Organism: Durio zibethinus
Source: MapMan bin assignment (PLAZA 5.0)

Genes assigned to this bin (1):
- Duzib248G1218

MapMan bin: Protein homeostasis > ubiquitin-proteasome system > ubiquitin-fold protein conjugation > Cullin-based ubiquitylation complexes > CUL4-DDB1 E3 ubiquitin ligase complexes > COP10-DET1 module > regulator component DET1
Identifier: 19.2.2.8.3.3.2
Parent bin: Protein homeostasis > ubiquitin-proteasome system > ubiquitin-fold protein conjugation > Cullin-based ubiquitylation complexes > CUL4-DDB1 E3 ubiquitin ligase complexes > COP10-DET1 module
